Protein lipoylation via exogenous pathway in Coniochaeta pulveracea

Class: Protein modification. Proteins placed by automatic annotation (unreviewed entries).

Other members. Genes: AIM22 (DL546_006182, A0A420YA54)
